D-alanine biosynthesis in Candidatus Pseudothioglobus singularis PS1

Class: Amino-acid biosynthesis. Proteins placed by automatic annotation (unreviewed entries).

Sub-pathway: D-alanine from L-alanine
Step 1 of 1: alanine racemase (EC 5.1.1.1). Genes: W908_04675 (A0A0M4M2Q5)
  L-alanine = D-alanine [RHEA:20249]
